Organism: Cereibacter sphaeroides 2.4.1. Proteins placed by automatic annotation (unreviewed entries).

Sub-pathway: AMP from ADP
Step 1 of 1: adenylate kinase (EC 2.7.4.3). Genes: adk (RSP_0578, Q3J0D2), adk (RSP_1736, Q3J5Q1)
  AMP + ATP = 2 ADP [RHEA:12973]

Pathway: AMP biosynthesis via salvage pathway (purine metabolism) in Cereibacter sphaeroides 2.4.1.
